heme b biosynthesis IV (Gram-positive bacteria) in Heterosigma akashiwo
Subsystem of 16bestgem Heterosigma akashiwo, a genome-scale metabolic model of Heterosigma akashiwo. It holds 3 reactions and 8 genes.

1. Uroporphyrinogen-III carboxy-lyase
   uroporphyrinogen-III + 4 H+ -> 4 CO2 + coproporphyrinogen III  (cytosol)
   Genes: (H_akashiwo_Contig293_1_1) or (H_akashiwo_Contig1_208_2) or (H_akashiwo_Contig29_27_1) or (H_akashiwo_Contig821_9_1)

2. RXN-17517
   coproporphyrinogen III + 3 dioxygen -> coproporphyrin III + 3 hydrogen peroxide  (cytosol)
   Genes: (H_akashiwo_Contig1237_8_1) or (H_akashiwo_Contig160_29_1)

3. RXN-17518
   coproporphyrin III + Fe2+ -> Fe-coproporphyrin III + 2 H+  (cytosol)
   Genes: (H_akashiwo_Contig64_40_1) or (H_akashiwo_Contig18_11_1)